Methionine Metabolism in bacterium endosymbiont of Mortierella elongata FMR23 6
Subsystem of EMBL GEMs bacterium endosymbiont of Mortierella elongata FMR23 6, a genome-scale metabolic model of bacterium endosymbiont of Mortierella elongata FMR23 6. It holds 11 reactions and 10 genes.
The model file names no subsystems; reactions are grouped by the subsystem or pathway that their identifiers have in BiGG, VMH, KEGG or MetaCyc, so a group may be only a fragment of its pathway.

1. Adenosylhomocysteinase, EC 3.3.1.1
   S-Adenosyl-L-homocysteine + H2O <=> Adenosine + L-Homocysteine  (cytosol)
   Genes: WP_045363824.1

2. Methionine synthase, EC 2.1.1.13
   5-Methyltetrahydrofolate + L-Homocysteine => H+ + L-Methionine + 5,6,7,8-Tetrahydrofolate  (cytosol)
   Genes: WP_045362767.1 or WP_045364183.1

3. Methionine adenosyltransferase, EC 2.5.1.6
   ATP + H2O + L-Methionine => S-Adenosyl-L-methionine + Phosphate + Diphosphate  (cytosol)
   Genes: WP_045363818.1

4. Methionine oxidation (spontaneous)
   Hydrogen peroxide + L-Methionine => H2O + L-Methionine Sulfoxide  (cytosol)
   Genes: none (spontaneous)

5. L-methionine-S-oxide reductase, EC 1.8.4.14
   L-Methionine Sulfoxide + Reduced thioredoxin => H2O + L-Methionine + Oxidized thioredoxin  (cytosol)
   Genes: WP_045362021.1 or WP_045363097.1

6. Methionine oxidation 2 (spontaneous)
   Hydrogen peroxide + L-Methionine => H2O + L-methionine-R-sulfoxide  (cytosol)
   Genes: none (spontaneous)

7. L-methionine-R-sulfoxide reductase, EC 1.8.4.14
   L-methionine-R-sulfoxide + Reduced thioredoxin => H2O + L-Methionine + Oxidized thioredoxin  (cytosol)
   Genes: WP_045362021.1 or (WP_026921880.1 and WP_045362021.1)

8. METS, EC 2.1.1.13
   5-Methyltetrahydrofolate + L-Homocysteine => L-Methionine + 5,6,7,8-Tetrahydrofolate  (cytosol)
   Genes: WP_045362767.1 or WP_045364183.1

9. Homoserine O trans acetylase, EC 2.3.1.31
   Acetyl-CoA + L-Homoserine <=> CoA + O Acetyl L homoserine  (cytosol)
   Genes: WP_045364061.1 and WP_045364064.1

10. Metb1, EC 2.5.1.48
   L-Cysteine + O Acetyl L homoserine => Acetate + L-Cystathionine + H+  (cytosol)

11. Cystathionine b-lyase, EC 4.4.1.8
   L-Cystathionine + H2O => L-Homocysteine + Ammonium + Pyruvate  (cytosol)
   Genes: WP_045361743.1

Genes: WP_045363824.1, WP_045361743.1, WP_045364061.1, WP_045364064.1, WP_045363818.1, WP_045362767.1, WP_045364183.1, WP_045362021.1, WP_045363097.1, WP_026921880.1